# Glutathione metabolism - Saccharomonospora xinjiangensis
KEGG pathway sacc00480
Organism: Saccharomonospora xinjiangensis (Prokaryotes > Bacteria > Actinomycetota > Saccharomonospora)
The steps and any description are KEGG's general ones. This genome's genes are matched to them by orthology.
Class: Metabolism > Metabolism of other amino acids

Reactions
  L-Glutamate => gamma-L-Glutamyl-L-cysteine. ATP + L-Glutamate + L-Cysteine <=> ADP + Orthophosphate + gamma-L-Glutamyl-L-cysteine (R00894, EC 6.3.2.2). Catalysed by glutamate---cysteine ligase: gshA (EYD13_12505).
  5-Oxoproline => L-Glutamate. ATP + 5-Oxoproline + 2 H2O <=> ADP + Orthophosphate + L-Glutamate (R00251, EC 3.5.2.9). Catalysed by 5-oxoprolinase (ATP-hydrolysing) subunit A: EYD13_05260.
  Glutathione => Cys-Gly + L-Glutamate. Glutathione + H2O <=> Cys-Gly + L-Glutamate (R00494, EC 3.4.19.13). Catalysed by gamma-glutamyltranspeptidase / glutathione hydrolase: ywrD (EYD13_00395), ggt (EYD13_08170).
  Cys-Gly => Glycine + L-Cysteine. Cys-Gly + H2O <=> L-Cysteine + Glycine (R00899, EC 3.4.11.1, 3.4.11.2). Catalysed by leucyl aminopeptidase: pepA1 (EYD13_03580), pepA2 (EYD13_05745); aminopeptidase N: pepN2 (EYD13_06560).
  Glutathione + L-Amino acid => (5-L-Glutamyl)-L-amino acid + Cys-Gly. Glutathione + L-Amino acid <=> Cys-Gly + (5-L-Glutamyl)-L-amino acid (R01262, EC 2.3.2.2). Catalysed by gamma-glutamyltranspeptidase / glutathione hydrolase: ywrD, ggt.
  R-S-Glutathione => R-S-Cysteinylglycine + L-Glutamate. R-S-Glutathione + H2O <=> R-S-Cysteinylglycine + L-Glutamate (R03916, EC 2.3.2.2). Catalysed by gamma-glutamyltranspeptidase / glutathione hydrolase: ywrD, ggt.
  R-S-Cysteinylglycine => S-Substituted L-cysteine + Glycine. R-S-Cysteinylglycine + H2O <=> S-Substituted L-cysteine + Glycine (R04951, EC 3.4.11.1, 3.4.11.2). Catalysed by leucyl aminopeptidase: pepA1, pepA2; aminopeptidase N: pepN2.
  NADP+ => NADPH. Isocitrate + NADP+ <=> 2-Oxoglutarate + CO2 + NADPH + H+ (R00267, EC 1.1.1.42). Catalysed by isocitrate dehydrogenase: icd (EYD13_02835).
  NADP+ => NADPH. 6-Phospho-D-gluconate + NADP+ <=> D-Ribulose 5-phosphate + CO2 + NADPH + H+ (R01528, EC 1.1.1.44). Catalysed by 6-phosphogluconate dehydrogenase: gntZ (EYD13_00015), gndA (EYD13_20310).
  NADP+ => NADPH. beta-D-Glucose 6-phosphate + NADP+ <=> D-Glucono-1,5-lactone 6-phosphate + NADPH + H+ (R02736, EC 1.1.1.363, 1.1.1.49). Catalysed by glucose-6-phosphate 1-dehydrogenase: zwf (EYD13_09095).
  L-Ornithine => Putrescine. L-Ornithine <=> Putrescine + CO2 (R00670, EC 4.1.1.17). Catalysed by ornithine decarboxylase: ldc (EYD13_13720).
  Putrescine => Spermidine. S-Adenosylmethioninamine + Putrescine <=> 5'-Methylthioadenosine + Spermidine (R01920, EC 2.5.1.16). Catalysed by spermidine synthase: speE (EYD13_13730).
  Cadaverine => Aminopropylcadaverine. S-Adenosylmethioninamine + Cadaverine <=> 5'-Methylthioadenosine + Aminopropylcadaverine (R08359, EC 2.5.1.16). Catalysed by spermidine synthase: speE.
